# Valine, leucine and isoleucine biosynthesis - Gloeocapsa sp. PCC 7428
KEGG pathway glp00290
Organism: Gloeocapsa sp. PCC 7428 (Prokaryotes > Bacteria > Cyanobacteriota > Gloeocapsa)
The steps and any description are KEGG's general ones. This genome's genes are matched to them by orthology.
Class: Metabolism > Amino acid metabolism

Valine/isoleucine biosynthesis, pyruvate => valine / 2-oxobutanoate => isoleucine (module M00019, complete in this genome):
1. Pyruvate => (S)-2-Acetolactate. (S)-2-Acetolactate + CO2 <=> 2 Pyruvate (R00226, EC 2.2.1.6). Catalysed by acetolactate synthase I/II/III large subunit: Glo7428_2019, Glo7428_3836; acetolactate synthase I/III small subunit: Glo7428_3266.
2. (S)-2-Acetolactate <=> 3-Hydroxy-3-methyl-2-oxobutanoic acid (R05071, EC 1.1.1.86). Catalysed by ketol-acid reductoisomerase: Glo7428_4050.
3. 3-Hydroxy-3-methyl-2-oxobutanoic acid <=> (R)-2,3-Dihydroxy-3-methylbutanoate. (R)-2,3-Dihydroxy-3-methylbutanoate + NADP+ <=> 3-Hydroxy-3-methyl-2-oxobutanoic acid + NADPH + H+ (R04440, EC 1.1.1.86). Catalysed by ketol-acid reductoisomerase: Glo7428_4050.
  Alternative to steps 2-3: (S)-2-Acetolactate => (R)-2,3-Dihydroxy-3-methylbutanoate. (R)-2,3-Dihydroxy-3-methylbutanoate + NADP+ <=> (S)-2-Acetolactate + NADPH + H+ (R04439, EC 1.1.1.86). Catalysed by ketol-acid reductoisomerase: Glo7428_4050.
4. (R)-2,3-Dihydroxy-3-methylbutanoate => 3-Methyl-2-oxobutanoic acid. (R)-2,3-Dihydroxy-3-methylbutanoate <=> 3-Methyl-2-oxobutanoic acid + H2O (R04441, EC 4.2.1.9). Catalysed by dihydroxy-acid dehydratase: Glo7428_0185.
5. 3-Methyl-2-oxobutanoic acid => L-Valine. L-Valine + 2-Oxoglutarate <=> 3-Methyl-2-oxobutanoic acid + L-Glutamate (R01214, EC 2.6.1.42). Catalysed by branched-chain amino acid aminotransferase: Glo7428_2782.
6. New starting compound: 2-Oxobutanoate => (S)-2-Aceto-2-hydroxybutanoate. Pyruvate + 2-Oxobutanoate <=> (S)-2-Aceto-2-hydroxybutanoate + CO2 (R08648, EC 2.2.1.6). Catalysed by acetolactate synthase I/II/III large subunit: Glo7428_2019, Glo7428_3836; acetolactate synthase I/III small subunit: Glo7428_3266.
7. (S)-2-Aceto-2-hydroxybutanoate <=> (R)-3-Hydroxy-3-methyl-2-oxopentanoate (R05069, EC 1.1.1.86). Catalysed by ketol-acid reductoisomerase: Glo7428_4050.
8. (R)-3-Hydroxy-3-methyl-2-oxopentanoate <=> (R)-2,3-Dihydroxy-3-methylpentanoate. (R)-2,3-Dihydroxy-3-methylpentanoate + NADP+ <=> (R)-3-Hydroxy-3-methyl-2-oxopentanoate + NADPH + H+ (R05068, EC 1.1.1.86). Catalysed by ketol-acid reductoisomerase: Glo7428_4050.
9. (R)-2,3-Dihydroxy-3-methylpentanoate => (S)-3-Methyl-2-oxopentanoic acid. (R)-2,3-Dihydroxy-3-methylpentanoate <=> (S)-3-Methyl-2-oxopentanoic acid + H2O (R05070, EC 4.2.1.9). Catalysed by dihydroxy-acid dehydratase: Glo7428_0185.
10. (S)-3-Methyl-2-oxopentanoic acid => L-Isoleucine. L-Isoleucine + 2-Oxoglutarate <=> (S)-3-Methyl-2-oxopentanoic acid + L-Glutamate (R02199, EC 2.6.1.42). Catalysed by branched-chain amino acid aminotransferase: Glo7428_2782.

Leucine biosynthesis, 2-oxoisovalerate => 2-oxoisocaproate (module M00432, complete in this genome):
1. 3-Methyl-2-oxobutanoic acid + Acetyl-CoA => alpha-Isopropylmalate. alpha-Isopropylmalate + CoA <=> Acetyl-CoA + 3-Methyl-2-oxobutanoic acid + H2O (R01213, EC 2.3.3.13). Catalysed by 2-isopropylmalate synthase: Glo7428_0855, Glo7428_2191.
2. alpha-Isopropylmalate <=> (2R,3S)-3-Isopropylmalate. alpha-Isopropylmalate <=> 2-Isopropylmaleate + H2O (R03968, EC 4.2.1.33). Catalysed by 3-isopropylmalate/(R)-2-methylmalate dehydratase large subunit: Glo7428_2617; 3-isopropylmalate/(R)-2-methylmalate dehydratase small subunit: Glo7428_3405. Then: (2R,3S)-3-Isopropylmalate <=> 2-Isopropylmaleate + H2O (R04001, EC 4.2.1.33). Catalysed by 3-isopropylmalate/(R)-2-methylmalate dehydratase large subunit: Glo7428_2617; 3-isopropylmalate/(R)-2-methylmalate dehydratase small subunit: Glo7428_3405.
3. (2R,3S)-3-Isopropylmalate => 4-Methyl-2-oxopentanoate. (2R,3S)-3-Isopropylmalate + NAD+ <=> (2S)-2-Isopropyl-3-oxosuccinate + NADH + H+ (R04426, EC 1.1.1.85). Catalysed by 3-isopropylmalate dehydrogenase: Glo7428_2644. Then: 4-Methyl-2-oxopentanoate + CO2 <=> (2S)-2-Isopropyl-3-oxosuccinate (R01652). Non-enzymatic.

Isoleucine biosynthesis, pyruvate => 2-oxobutanoate (module M00535, partly present):
1. Pyruvate => (R)-2-Methylmalate. Reaction R07399. No gene is listed for this step.
2. (R)-2-Methylmalate => 2-Methylmaleate. (R)-2-Methylmalate <=> 2-Methylmaleate + H2O (R03896, EC 4.2.1.35). Catalysed by 3-isopropylmalate/(R)-2-methylmalate dehydratase large subunit: Glo7428_2617; 3-isopropylmalate/(R)-2-methylmalate dehydratase small subunit: Glo7428_3405.
3. 2-Methylmaleate => D-erythro-3-Methylmalate. 2-Methylmaleate + H2O <=> D-erythro-3-Methylmalate (R03898, EC 4.2.1.35). Catalysed by 3-isopropylmalate/(R)-2-methylmalate dehydratase large subunit: Glo7428_2617; 3-isopropylmalate/(R)-2-methylmalate dehydratase small subunit: Glo7428_3405.
4. D-erythro-3-Methylmalate => 2-Oxobutanoate. 2-Oxobutanoate + CO2 + NADH + H+ <=> D-erythro-3-Methylmalate + NAD+ (R00994, EC 1.1.1.85). Catalysed by 3-isopropylmalate dehydrogenase: Glo7428_2644.

Further reactions:
  L-Threonine => 2-Oxobutanoate. L-Threonine <=> 2-Oxobutanoate + Ammonia (R00996, EC 4.3.1.19). Catalysed by threonine dehydratase: Glo7428_1729.
  3-Methyl-2-oxobutanoic acid <=> L-Valine. L-Valine + Pyruvate <=> 3-Methyl-2-oxobutanoic acid + L-Alanine (R01215, EC 2.6.1.66). Catalysed by valine--pyruvate aminotransferase: Glo7428_2166.
  L-Leucine <=> 4-Methyl-2-oxopentanoate. L-Leucine + 2-Oxoglutarate <=> 4-Methyl-2-oxopentanoate + L-Glutamate (R01090, EC 2.6.1.42). Catalysed by branched-chain amino acid aminotransferase: Glo7428_2782.

Modules complete in this genome:
  Valine/isoleucine biosynthesis, pyruvate => valine / 2-oxobutanoate => isoleucine (M00019)
  Isoleucine biosynthesis, threonine => 2-oxobutanoate => isoleucine (M00570)
  Leucine biosynthesis, 2-oxoisovalerate => 2-oxoisocaproate (M00432)
